L-histidine degradation into L-glutamate in Desulfosporosinus youngiae DSM 17734

Class: Amino-acid degradation. Proteins placed by automatic annotation (unreviewed entries).

Sub-pathway: N-formimidoyl-L-glutamate from L-histidine
Step 1 of 3: histidine ammonia-lyase (EC 4.3.1.3). Genes: hutH (DesyoDRAFT_1462, H5XTL6)
  L-histidine = trans-urocanate + NH4(+) [RHEA:21232]
Step 2 of 3: urocanate hydratase (EC 4.2.1.49). Genes: DesyoDRAFT_4821 (H5XZ58), DesyoDRAFT_3977 (H5Y610)
  4-imidazolone-5-propanoate = trans-urocanate + H2O [RHEA:13101]
Step 3 of 3: imidazolonepropionase (EC 3.5.2.7). Genes: hutI (DesyoDRAFT_4820, H5XZ57), hutI (DesyoDRAFT_3975, H5Y608)
  4-imidazolone-5-propanoate + H2O = N-formimidoyl-L-glutamate [RHEA:23660]

Not placed at a step:
Other members. Genes: DesyoDRAFT_4784 (H5XZ22), DesyoDRAFT_3976 (H5Y609)
